7,8-dihydroneopterin triphosphate biosynthesis in Rhodococcus spelaei

Class: Cofactor biosynthesis. Proteins placed by automatic annotation (unreviewed entries).

Sub-pathway: 7,8-dihydroneopterin triphosphate from GTP
Step 1 of 1: GTP cyclohydrolase I (EC 3.5.4.16). Genes: folE (FK531_03035, A0A541BRZ4)
  GTP + H2O = 7,8-dihydroneopterin 3'-triphosphate + formate + H(+) [RHEA:17473]
